Pyridoxal 5'-phosphate salvage in Aleadryas rufinucha

Class: Cofactor metabolism. Proteins placed by automatic annotation (unreviewed entries).

Sub-pathway: pyridoxal 5'-phosphate from pyridoxal
Step 1 of 1: pyridoxal kinase (EC 2.7.1.35). Genes: Pdxk (ALERUF_R11895, A0A7K8H8B4)
  pyridoxal + ATP = pyridoxal 5'-phosphate + ADP + H(+) [RHEA:10224]
  pyridoxamine + ATP = pyridoxamine 5'-phosphate + ADP + H(+) [RHEA:25104]
  pyridoxine + ATP = pyridoxine 5'-phosphate + ADP + H(+) [RHEA:25108]
